Pyrimidine degradation in Pseudorhodoplanes sinuspersici RIPI110

Genome GCF_002119765.1 (Alphaproteobacteria); 7 of 7 orthologous groups present.

- SsuD, Pyrimidine monooxygenase RutA (COG2141; EC 1.14.99.46): CAK95_RS02060 (WP_157699502.1, 342 aa), CAK95_RS02130 (WP_086086326.1, 411 aa), CAK95_RS02145 (WP_086086329.1, 336 aa), CAK95_RS04545 (WP_086086858.1, 344 aa), CAK95_RS05930 (WP_086087092.1, 338 aa), CAK95_RS06505 (WP_086087180.1, 339 aa), CAK95_RS08795 (WP_086087575.1, 391 aa), CAK95_RS09510 (WP_086087697.1, 342 aa), CAK95_RS10155 (WP_086087812.1, 379 aa), CAK95_RS16935 (WP_086088965.1, 455 aa), CAK95_RS18460 (WP_086089241.1, 359 aa), CAK95_RS25315 (WP_086090435.1, 374 aa), CAK95_RS27390 (WP_245303544.1, 366 aa), CAK95_RS28815 (WP_086091081.1, 389 aa)
  (1) uracil + FMNH2 + NADH + O2 = (Z)-3-ureidoacrylate + FMN + NAD(+) + H2O + H(+). (2) thymine + FMNH2 + NADH + O2 = (Z)-2-methylureidoacrylate + FMN + NAD(+) + H2O + H(+)
- PncA, Ureidoacrylate amidohydrolase (COG1335; EC 3.5.1.110): CAK95_RS02120 (WP_245303591.1, 217 aa), CAK95_RS03380 (WP_086086587.1, 226 aa), CAK95_RS04420 (WP_086086834.1, 218 aa), CAK95_RS04885 (WP_086086915.1, 242 aa), CAK95_RS07900 (WP_086087419.1, 273 aa), CAK95_RS10620 (WP_086087892.1, 224 aa), CAK95_RS12400 (WP_086088195.1, 206 aa), CAK95_RS12850 (WP_086088273.1, 239 aa), CAK95_RS13915 (WP_086088453.1, 218 aa), CAK95_RS14185 (WP_086088500.1, 237 aa), CAK95_RS16205 (WP_086088842.1, 208 aa), CAK95_RS28605 (WP_086091050.1, 233 aa)
  (1) (Z)-3-ureidoacrylate + H2O + H(+) = (Z)-3-aminoacrylate + NH4(+) + CO2. (2) (Z)-2-methylureidoacrylate + H2O + H(+) = (Z)-2-methylaminoacrylate + NH4(+) + CO2
- RidA, Enamine deaminase RidA (COG0251; EC 3.5.99.10): CAK95_RS04905 (WP_086086919.1, 155 aa), CAK95_RS08345 (WP_086087498.1, 150 aa), CAK95_RS08365 (WP_086087502.1, 130 aa), CAK95_RS09935 (WP_245303695.1, 140 aa), CAK95_RS10650 (WP_086087897.1, 132 aa), CAK95_RS11250 (WP_086088003.1, 116 aa), CAK95_RS12095 (WP_086091365.1, 131 aa), CAK95_RS16890 (WP_086088956.1, 138 aa), CAK95_RS21835 (WP_157699699.1, 157 aa), CAK95_RS22005 (WP_086089866.1, 155 aa), CAK95_RS26075 (WP_086090603.1, 128 aa), CAK95_RS26480 (WP_086090674.1, 155 aa), CAK95_RS27215 (WP_086090808.1, 134 aa)
  (1) 2-iminobutanoate + H2O = 2-oxobutanoate + NH4(+). (2) 2-iminopropanoate + H2O = pyruvate + NH4(+)
- NfnB, Malonic semialdehyde reductase (COG0778; EC 1.1.1.298): CAK95_RS06790 (WP_086087227.1, 225 aa), CAK95_RS19130 (WP_086089361.1, 225 aa), CAK95_RS20770 (WP_086089644.1, 189 aa)
  3-hydroxypropanoate + NADP(+) = 3-oxopropanoate + NADPH + H(+)
- YdfG, 3-hydroxy acid dehydrogenase (COG4221; 1.1.1.298;EC 1.1.1.381): CAK95_RS16270 (WP_086088855.1, 243 aa), CAK95_RS21550 (WP_086089790.1, 145 aa), CAK95_RS28805 (WP_086091080.1, 280 aa)
  3-hydroxypropanoate + NADP(+) = 3-oxopropanoate + NADPH + H(+); L-allo-threonine + NADP(+) = aminoacetone + CO2 + NADPH
- RutF, NADH-flavin reductase (COG1853; EC 1.5.1.42): CAK95_RS01200 (WP_086086172.1, 163 aa), CAK95_RS04095 (WP_086086779.1, 185 aa), CAK95_RS10100 (WP_086087802.1, 179 aa), CAK95_RS16895 (WP_086088957.1, 167 aa), CAK95_RS16930 (WP_086088964.1, 168 aa), CAK95_RS18465 (WP_198343738.1, 172 aa), CAK95_RS20765 (WP_086089643.1, 202 aa)
  FMNH2 + NAD(+) = FMN + NADH + 2 H(+)
- UraA, Xanthine/uracil permease (COG2233): CAK95_RS13225 (WP_086088339.1, 469 aa)
